Organism: Neorhizobium galegae bv. orientalis str. HAMBI 540. Proteins placed by automatic annotation (unreviewed entries).

Sub-pathway: heme O from protoheme
Step 1 of 1: heme o synthase (EC 2.5.1.141). Genes: ctaB (RG540_CH05630, A0A068SLP3)
  heme b + (2E,6E)-farnesyl diphosphate + H2O = Fe(II)-heme o + diphosphate [RHEA:28070]

Pathway: heme O biosynthesis (porphyrin-containing compound metabolism) in Neorhizobium galegae bv. orientalis str. HAMBI 540.
